One subsystem of Path2Models BMID000000141088, a genome-scale metabolic model of Caenorhabditis briggsae: 20 reactions and 24 genes.
The model assigns no subsystems; reactions are grouped by the KEGG pathway of their KEGG reaction, so a group may be only a fragment of its pathway. Arrows are two-way because the pipeline did not curate directions.

1. alpha-D-Glucose 6-phosphate ketol-isomerase, EC 5.3.1.9
   beta-D-fructofuranose 6-phosphate(2-) ⇌ alpha-D-glucose 6-phosphate(2-)  (intracellular)
   Genes: CBG08037

2. alpha-D-Glucose 1-phosphate 1,6-phosphomutase, EC 5.4.2.10, 5.4.2.2, 5.4.2.5, 5.4.2.6, 5.4.2.8
   alpha-D-glucose 6-phosphate(2-) ⇌ alpha-D-glucose 1-phosphate(2-)  (intracellular)
   Genes: CBG02267 or CBG03574

3. UTP:alpha-D-glucose-1-phosphate uridylyltransferase, EC 2.7.7.9
   H(+) + diphosphate(3-) + UDP-D-glucose(2-) ⇌ H(+) + UTP (3-) + alpha-D-glucose 1-phosphate(2-)  (intracellular)
   Genes: CBG18265

4. 1,4-alpha-D-Glucan:orthophosphate alpha-D-glucosyltransferase, EC 2.4.1.1
   linear maltodextrin + alpha-D-glucose 1-phosphate(2-) ⇌ starch + phosphate  (intracellular)
   Genes: CBG01313

5. Dextrin 6-alpha-D-glucanohydrolase, EC 3.2.1.33
   linear maltodextrin + alpha-D-glucose ⇌ starch + H2O  (intracellular)
   Genes: CBG11104

6. 1,4-alpha-D-Glucan:1,4-alpha-D-glucan 6-alpha-D-(1,4-alpha-D-glucano)-transferase, EC 2.4.1.18
   linear maltodextrin ⇌ starch  (intracellular)
   Genes: CBG18010

7. ATP:alpha-D-glucose 6-phosphotransferase, EC 2.7.1.1, 2.7.1.2
   H(+) + alpha-D-glucose 6-phosphate(2-) + ADP ⇌ ATP + alpha-D-glucose  (intracellular)
   Genes: CBG19465 or CBG06989

8. D-Glucoside glucohydrolase, EC 3.2.1.21
   H2O + D-glucoside ⇌ a primary alcohol + alpha-D-glucose  (intracellular)
   Genes: CBG17658

9. beta-D-glucuronoside glucuronosohydrolase, EC 3.2.1.31
   acceptor beta-D-glucuronoside + H2O ⇌ D-glucopyranuronate + a primary alcohol  (intracellular)
   Genes: CBG19804

10. UDPglucuronate beta-D-glucuronosyltransferase (acceptor-unspecific), EC 2.4.1.17
   acceptor beta-D-glucuronoside + UDP ⇌ a primary alcohol + UDP-alpha-D-glucuronate(3-)  (intracellular)
   Genes: CBG00090 or CBG00954 or CBG09373 or CBG17190 or CBG18047 or CBG23424

11. UDP-glucose:NAD+ 6-oxidoreductase, EC 1.1.1.22
   H2O + UDP-D-glucose(2-) + 2 NAD(+) ⇌ 3 H(+) + 2 NADH(2-) + UDP-alpha-D-glucuronate(3-)  (intracellular)
   Genes: CBG09668

12. UDP-D-glucuronate carboxy-lyase (UDP-D-xylose-forming), EC 4.1.1.35
   H(+) + UDP-alpha-D-glucuronate(3-) ⇌ CO(2) + UDP-alpha-D-xylose  (intracellular)
   Genes: CBG18465

13. maltose glucohydrolase, EC 3.2.1.20
   maltose + H2O ⇌ 2 alpha-D-glucose  (intracellular)
   Genes: CBG11104

14. alpha-D-Glucose 6-phosphate phosphohydrolase, EC 3.1.3.9
   H2O + alpha-D-glucose 6-phosphate(2-) ⇌ phosphate + alpha-D-glucose  (intracellular)
   Genes: CBG06989 or CBG19465

15. ATP:D-fructose 6-phosphotransferase, EC 2.7.1.1, 2.7.1.4
   H(+) + ADP + beta-D-fructofuranose 6-phosphate(2-) ⇌ beta-D-fructofuranose + ATP  (intracellular)
   Genes: CBG19465

16. cellobiose glucohydrolase, EC 3.2.1.21
   H2O + cellobiose ⇌ 2 beta-D-glucose  (intracellular)
   Genes: CBG17658

17. 1,4-beta-D-Glucan glucohydrolase, EC 3.2.1.21
   H2O + Cellulose ⇌ beta-D-glucose + Cellulose  (intracellular)
   Genes: CBG17658

18. alpha,alpha-trehalose glucohydrolase, EC 3.2.1.28
   alpha,alpha-trehalose + H2O ⇌ 2 D-glucopyranose  (intracellular)
   Genes: CBG05710 or CBG07000 or CBG12658 or CBG23281

19. 1,4-alpha-D-Glucan:1,4-alpha-D-glucan 4-alpha-D-glycosyltransferase, EC 2.4.1.25
   maltose ⇌ D-glucopyranose + linear maltodextrin  (intracellular)
   Genes: CBG11104

20. UDP-glucose:glycogen 4-alpha-D-glucosyltransferase, EC 2.4.1.11
   UDP + linear maltodextrin ⇌ UDP-D-glucose(2-) + linear maltodextrin  (intracellular)
   Genes: CBG18401

Subsystem: Starch and sucrose metabolism